Pathway: Base excision repair - Sphingobacterium bambusae
KEGG pathway sbam03410
Organism: Sphingobacterium bambusae (Prokaryotes > Bacteria > Bacteroidota > Sphingobacterium)
Derived from the reference map by orthology, which does not show that the pathway is active here.
Only part of this genome's gene assignments is listed here.
Class: Genetic Information Processing > Replication and repair

Base excision repair (BER) is the predominant DNA damage repair pathway for the processing of small base lesions, derived from oxidation and alkylation damages. BER is normally defined as DNA repair initiated by lesion-specific DNA glycosylases and completed by either of the two sub-pathways: short-patch BER where only one nucleotide is replaced and long-patch BER where 2-13 nucleotides are replaced. Each sub-pathway of BER relies on the formation of protein complexes that assemble at the site of the DNA lesion and facilitate repair in a coordinated fashion. This process of complex formation appears to provide an increase in specificity and efficiency to the BER pathway, thereby facilitating the maintenance of genome integrity by preventing the accumulation of highly toxic repair intermediates.

Genes:
ligA (SCB77_02640): DNA ligase (NAD+) [K01972; EC 6.5.1.2]
polA (SCB77_12400): DNA polymerase I [K02335; EC 2.7.7.7]
mutY (SCB77_13870): A/G-specific adenine glycosylase [K03575; EC 3.2.2.31]
ung (SCB77_10370): uracil-DNA glycosylase [K03648; EC 3.2.2.27]
recJ (SCB77_15500): single-stranded-DNA-specific exonuclease [K07462; EC 3.1.-.-]
nth (SCB77_14995): endonuclease III [K10773; EC 3.2.2.-, 4.2.99.18]
